(R)-pantothenate biosynthesis in Schaalia cardiffensis F0333

Class: Cofactor biosynthesis. Proteins placed by automatic annotation (unreviewed entries).

Sub-pathway: beta-alanine from L-aspartate
Step 1 of 1: aspartate 1-decarboxylase (EC 4.1.1.11). Genes: panD (HMPREF9004_0607, N6XBJ2)
  L-aspartate + H(+) = beta-alanine + CO2 [RHEA:19497]

Sub-pathway: (R)-pantothenate from (R)-pantoate and beta-alanine
Step 1 of 1: pantoate--beta-alanine ligase (AMP-forming) (EC 6.3.2.1). Genes: panC (HMPREF9004_0608, N6WE83)
  (R)-pantoate + beta-alanine + ATP = (R)-pantothenate + AMP + diphosphate + H(+) [RHEA:10912]
